Organism: Thalictrum thalictroides. Proteins placed by automatic annotation (unreviewed entries).

Member: succinate-semialdehyde dehydrogenase (NAD(+)) (EC 1.2.1.24); succinate-semialdehyde dehydrogenase [NAD(P)(+)] (EC 1.2.1.16). Genes: FRX31_003947 (A0A7J6XCB3)
  succinate semialdehyde + NAD(+) + H2O = succinate + NADH + 2 H(+) [RHEA:13217]

Pathway: 4-aminobutanoate degradation (amino-acid degradation) in Thalictrum thalictroides.
